MapMan bin: Lipid metabolism > lipid trafficking > endoplasmic reticulum-plastid lipid transfer > lipid trafficking cofactor (TGD5)
Species: Carpinus fangiana
Database: MapMan bin assignment (PLAZA 5.0)
Identifier: 5.8.2.4
Parent bin: Lipid metabolism > lipid trafficking > endoplasmic reticulum-plastid lipid transfer

Genes assigned to this bin (1):
- Cfa018025
